Bacterial secretion system - Helcobacillus massiliensis
KEGG pathway hmm03070
Organism: Helcobacillus massiliensis (Prokaryotes > Bacteria > Actinomycetota > Helcobacillus)
Projected from a reference pathway through KEGG orthologs, so not all of it need apply to this organism.
Only part of this genome's gene assignments is listed here.
Class: Environmental Information Processing > Membrane transport

Genes
secA (R3I40_02640): preprotein translocase subunit SecA [K03070; EC 7.4.2.8]
secD (R3I40_05730): preprotein translocase subunit SecD [K03072]
secE (R3I40_07690): preprotein translocase subunit SecE [K03073]
secF (R3I40_05725): preprotein translocase subunit SecF [K03074]
secG (R3I40_04695): preprotein translocase subunit SecG [K03075]
secY (R3I40_07470): preprotein translocase subunit SecY [K03076]
ffh (R3I40_01405): signal recognition particle protein [K03106; EC 3.6.5.4]
ftsY (R3I40_01400): fused signal recognition particle receptor [K03110]
tatC (R3I40_05000): sec-independent protein translocase protein TatC [K03118]
R3I40_03795: TraM recognition domain-containing protein [K03205; EC 7.4.2.8]
yajC (R3I40_05735): preprotein translocase subunit YajC [K03210]
yidC (R3I40_10355): YidC/Oxa1 family membrane protein insertase [K03217]
